Organism: Rhodovastum atsumiense. Proteins placed by automatic annotation (unreviewed entries).

Other members. Genes: F1189_23600 (A0A5M6IMM1)

Pathway: acetoin degradation (ketone degradation) in Rhodovastum atsumiense.
